Glutathione biosynthesis in Aspergillus violaceofuscus CBS 115571

Class: Sulfur metabolism. Proteins placed by automatic annotation (unreviewed entries).

Sub-pathway: glutathione from L-cysteine and L-glutamate
Step 1 of 2: glutamate--cysteine ligase (EC 6.3.2.2). Genes: BO99DRAFT_460811 (A0A2V5H3G0), BO99DRAFT_83025 (A0A2V5HFQ9)
  L-cysteine + L-glutamate + ATP = gamma-L-glutamyl-L-cysteine + ADP + phosphate + H(+) [RHEA:13285]
Step 2 of 2: glutathione synthase (EC 6.3.2.3). Genes: BO99DRAFT_397552 (A0A2V5HMB1), BO99DRAFT_398929 (A0A2V5HP71)
  gamma-L-glutamyl-L-cysteine + glycine + ATP = glutathione + ADP + phosphate + H(+) [RHEA:13557]

Not placed at a step:
Other members. Genes: BO99DRAFT_352522 (A0A2V5HEN1)
